Dimethylallyl diphosphate biosynthesis in Hydrogenobacter hydrogenophilus

Class: Isoprenoid biosynthesis. Proteins placed by automatic annotation (unreviewed entries).

Sub-pathway: dimethylallyl diphosphate from (2E)-4-hydroxy-3-methylbutenyl diphosphate
Step 1 of 1: 4-hydroxy-3-methylbut-2-enyl diphosphate reductase (EC 1.17.7.4). Genes: ispH (SAMN06265353_0559, A0A285NU01)
  dimethylallyl diphosphate + 2 oxidized [2Fe-2S]-[ferredoxin] + H2O = (2E)-4-hydroxy-3-methylbut-2-enyl diphosphate + 2 reduced [2Fe-2S]-[ferredoxin] + 2 H(+) [RHEA:24825]
  isopentenyl diphosphate + 2 oxidized [2Fe-2S]-[ferredoxin] + H2O = (2E)-4-hydroxy-3-methylbut-2-enyl diphosphate + 2 reduced [2Fe-2S]-[ferredoxin] + 2 H(+) [RHEA:24488]
